A KEGG organism pathway
Organism: Theropithecus gelada (gelada) (Eukaryotes > Animals > Mammals > Primates)
Derived from the reference map by orthology, which does not show that the pathway is active here.

[Interactions and regulation (reference wiring, genes placed by orthology)]
Key: -> activation, -| inhibition, => induced expression, =| repressed expression, --- binding, -+- dissociation, ..> indirect effect, -/- lost interaction, ... state change.
Retinoate/9-cis-Retinoic acid -/- the complex of RARB + RXRA/RXRB/RXRG
the complex of RASSF1 + RASSF5 -/- STK4
CDKN2A/112607790 [CDKN2A] -/- the complex of CDK4/CDK6 + CCND1
the complex of CDK4/CDK6 + CCND1 phosphorylates RB1
KRAS -> RASSF1; PIK3CA group (PIK3CA, PIK3CB, PIK3CD, PIK3R2, PIK3R3, PIK3R1); BRAF/RAF1/ARAF
RASSF1 --- RASSF5
RASSF1 -/- CCND1
PIK3CA group -> Phosphatidylinositol-3,4,5-trisphosphate
Phosphatidylinositol-3,4,5-trisphosphate -> AKT3/AKT2/AKT1
AKT3/AKT2/AKT1 -| BAD; CASP9; FOXO3 (phosphorylation)
BRAF/RAF1/ARAF -> MAP2K1/MAP2K2 (phosphorylation)
MAP2K1/MAP2K2 -> MAPK3/MAPK1 (phosphorylation)
MAPK3/MAPK1 => CCND1
E2F1/E2F2/E2F3 -+- RB1
EGF -> EGFR; ERBB2
ERBB2 -> GRB2; PIK3CA/PIK3CB/PIK3CD
ERBB2 -> PLCG1/PLCG2 (phosphorylation)
GRB2 -> SOS1/SOS2
SOS1/SOS2 -> HRAS/KRAS/NRAS
HRAS/KRAS/NRAS -> BRAF/RAF1/ARAF
PLCG1/PLCG2 -> Calcium cation; Diacylglycerol
Diacylglycerol -> PRKCA/PRKCB/PRKCG
PRKCA/PRKCB/PRKCG -> BRAF/RAF1/ARAF
Calcium cation -> PRKCA/PRKCB/PRKCG
PIK3CA/PIK3CB/PIK3CD -> Phosphatidylinositol-3,4,5-trisphosphate
EGFR -> GRB2; PIK3CA/PIK3CB/PIK3CD
EGFR -> PLCG1/PLCG2 (phosphorylation)
TGFA -> EGFR; ERBB2
HGF -> MET
MET -> GRB2; PIK3CA/PIK3CB/PIK3CD
TP53 -/- CDKN1A; GADD45G/GADD45A/GADD45B; BAX; BAK1; DDB2; POLK
EML4/ALK -> PIK3CA/PIK3CB/PIK3CD; JAK3
EML4/ALK -> HRAS/KRAS/NRAS (indirect effect)
JAK3 -> STAT3/STAT5B/112610117 [STAT5A] (phosphorylation)
KIF5B group (KIF5B, KIF5A, KIF5C, RET) is linked to HRAS/KRAS/NRAS (relation type not given)

[Genes]
PIK3CA (112618874): phosphatidylinositol 4,5-bisphosphate 3-kinase catalytic subunit alpha isoform [K00922; EC 2.7.1.153]
PIK3CB (112619294): phosphatidylinositol 4,5-bisphosphate 3-kinase catalytic subunit beta isoform [K00922; EC 2.7.1.153]
PIK3CD (112634042): phosphatidylinositol 4,5-bisphosphate 3-kinase catalytic subunit delta isoform [K00922; EC 2.7.1.153]
PLCG1 (112632711): 1-phosphatidylinositol 4,5-bisphosphate phosphodiesterase gamma-1 [K01116; EC 3.1.4.11]
FHIT (112619529): bis(5'-adenosyl)-triphosphatase isoform X1 [K01522; EC 3.6.1.29]
CDK4 (112634055): cyclin-dependent kinase 4 isoform X1 [K02089; EC 2.7.11.22]
CDK6 (112620347): cyclin-dependent kinase 6 [K02091; EC 2.7.11.22]
BAD (112606473): bcl2-associated agonist of cell death isoform X1 [K02158]
BAX (112613606): apoptosis regulator BAX isoform X1 [K02159]
PIK3R2 (112612001): phosphatidylinositol 3-kinase regulatory subunit beta isoform X1 [K02649]
PIK3R3 (112614522): phosphatidylinositol 3-kinase regulatory subunit gamma isoform X1 [K02649]
PIK3R1 (112625914): phosphatidylinositol 3-kinase regulatory subunit alpha isoform X1 [K02649]
PRKCA (112609643): protein kinase C alpha type [K02677; EC 2.7.11.13]
HRAS (112607359): GTPase HRas isoform X1 [K02833]
SOS1 (112604731): son of sevenless homolog 1 isoform X1 [K03099]
SOS2 (112628758): LOW QUALITY PROTEIN: son of sevenless homolog 2 [K03099]
POLK (112625894): DNA polymerase kappa [K03511; EC 2.7.7.7]
EGF (112624610): pro-epidermal growth factor isoform X1 [K04357]
EGFR (112620091): epidermal growth factor receptor isoform X1 [K04361; EC 2.7.10.1]
GRB2 (112608918): growth factor receptor-bound protein 2 isoform X1 [K04364]
BRAF (112620354): serine/threonine-protein kinase B-raf [K04365; EC 2.7.11.1]
RAF1 (112619721): RAF proto-oncogene serine/threonine-protein kinase isoform X1 [K04366; EC 2.7.11.1]
MAP2K1 (112627624): dual specificity mitogen-activated protein kinase kinase 1 isoform X1 [K04368; EC 2.7.12.2]
MAP2K2 (112612394): LOW QUALITY PROTEIN: dual specificity mitogen-activated protein kinase kinase 2 [K04369; EC 2.7.12.2]
MAPK3 (112614214): mitogen-activated protein kinase 3 isoform X1 [K04371; EC 2.7.11.24]
MAPK1 (112632792): mitogen-activated protein kinase 1 isoform X1 [K04371; EC 2.7.11.24]
CASP9 (112628633): caspase-9 isoform X1 [K04399; EC 3.4.22.62]
GADD45G (112608708): growth arrest and DNA damage-inducible protein GADD45 gamma [K04402]
GADD45A (112611273): growth arrest and DNA damage-inducible protein GADD45 alpha isoform X1 [K04402]
GADD45B (112612483): growth arrest and DNA damage-inducible protein GADD45 beta isoform X1 [K04402]
STK4 (112633320): serine/threonine-protein kinase 4 isoform X1 [K04411]
TP53 (112610199): cellular tumor antigen p53 isoform X1 [K04451]
AKT3 (112609286): RAC-gamma serine/threonine-protein kinase isoform X1 [K04456; EC 2.7.11.1]
AKT2 (112612288): RAC-beta serine/threonine-protein kinase isoform X1 [K04456; EC 2.7.11.1]
AKT1 (112629473): RAC-alpha serine/threonine-protein kinase isoform X1 [K04456; EC 2.7.11.1]
CCND1 (112605640): G1/S-specific cyclin-D1 isoform X1 [K04503]
STAT3 (112608953): signal transducer and activator of transcription 3 isoform X1 [K04692]
ERBB2 (112608971): receptor tyrosine-protein kinase erbB-2 [K05083; EC 2.7.10.1]
MET (112620574): hepatocyte growth factor receptor isoform X1 [K05099; EC 2.7.10.1]
ALK (112604482): ALK tyrosine kinase receptor [K05119; EC 2.7.10.1]
RET (112631475): proto-oncogene tyrosine-protein kinase receptor Ret [K05126; EC 2.7.10.1]
HGF (112620515): hepatocyte growth factor isoform X1 [K05460]
PLCG2 (112614034): 1-phosphatidylinositol 4,5-bisphosphate phosphodiesterase gamma-2 [K05859; EC 3.1.4.11]
RB1 (112610754): retinoblastoma-associated protein [K06618]
E2F3 (112623737): transcription factor E2F3 isoform X1 [K06620]
CDKN2A (112607787): cyclin-dependent kinase inhibitor 2A [K06621]
112607790: cyclin-dependent kinase inhibitor 2A [K06621]
CDKN1A (112623750): cyclin-dependent kinase inhibitor 1 isoform X1 [K06625]
KRAS (112634105): GTPase KRas isoform X1 [K07827]
NRAS (112619416): GTPase NRas isoform X1 [K07828]
RASSF5 (112607851): ras association domain-containing protein 5 isoform X1 [K08015]
RXRA (112608151): retinoic acid receptor RXR-alpha isoform X1 [K08524]
RXRB (112622109): retinoic acid receptor RXR-beta isoform X1 [K08525]
RXRG (112629339): retinoic acid receptor RXR-gamma isoform X1 [K08526]
RARB (112618120): retinoic acid receptor beta isoform X1 [K08528]
TGFA (112604653): protransforming growth factor alpha isoform X1 [K08774]
ARAF (112616121): serine/threonine-protein kinase A-Raf [K08845; EC 2.7.11.1]
E2F2 (112629771): transcription factor E2F2 [K09389]
FOXO3 (112622391): forkhead box protein O3 [K09408]
RASSF1 (112619231): ras association domain-containing protein 1 isoform X1 [K09850]
DDB2 (112606094): DNA damage-binding protein 2 isoform X1 [K10140]
KIF5B (112631244): kinesin-1 heavy chain [K10396; EC 5.6.1.3]
KIF5A (112634245): kinesin heavy chain [K10396; EC 5.6.1.3]
KIF5C (112636294): kinesin heavy chain [K10396; EC 5.6.1.3]
JAK3 (112613336): tyrosine-protein kinase JAK3 [K11218; EC 2.7.10.2]
112610117: signal transducer and activator of transcription 5A [K11223]
STAT5B (112610116): signal transducer and activator of transcription 5B [K11224]
BAK1 (112622824): bcl-2 homologous antagonist/killer isoform X1 [K14021]
EML4 (112636924): echinoderm microtubule-associated protein-like 4 isoform X1 [K15420]
E2F1 (112632890): transcription factor E2F1 [K17454]
PRKCB (112614190): protein kinase C beta type isoform X1 [K19662; EC 2.7.11.13]
PRKCG (112613317): protein kinase C gamma type [K19663; EC 2.7.11.13]

This pathway is Non-small cell lung cancer - Theropithecus gelada (gelada).
KEGG pathway tge05223
Class: Human Diseases > Cancer: specific types
